Carbohydrate-active enzymes of one genome, by CAZy family (locus or protein name [GenBank protein]).
Glycoside Hydrolases (GH) in 67 proteins; GlycosylTransferases (GT) in 46 proteins; Carbohydrate Esterases (CE) in 6 proteins; Carbohydrate-Binding Modules (CBM) in 14 proteins

GH1 (7): GUU79_13215 (AscB) [QHJ52062.1]; GUU79_07605 [QHJ51035.1]; GUU79_14570 [QHJ52313.1]; GUU79_15865 (AscB) [QHJ52546.1]; GUU79_08565 [QHJ51212.1]; GUU79_16985 [QHJ52759.1]; GUU79_04250 [QHJ50420.1]
GH2 (2): GUU79_08105 [QHJ51127.1]; GUU79_18020 (EbgA) [QHJ52956.1]
GH3 (3): GUU79_10635 [QHJ51603.1]; GUU79_13175 (BglX) [QHJ52054.1]; GUU79_05950 (NagZ) [QHJ50736.1]
GH4 (5): GUU79_20675 [QHJ53458.1]; GUU79_10790 [QHJ51633.1]; GUU79_21010 [QHJ53520.1]; GUU79_22965 (MelA) [QHJ53865.1]; GUU79_24295 [QHJ54111.1]
GH5+CBM35 (1): GUU79_08570 [QHJ51213.1]
GH8 (1): GUU79_20060 (BcsZ) [QHJ53347.1]
GH13 (3): GUU79_12375 (AmyA) [QHJ51915.1]; GUU79_20295 [QHJ53390.1]; GUU79_24305 (TreC) [QHJ54113.1]
GH18 (1): GUU79_10955 [QHJ51666.1]
GH18+CBM5 (2): GUU79_25475 [QHJ54330.1]; GUU79_03150 [QHJ50227.1]
GH19+CBM73 (1): GUU79_26435 [QHJ54511.1]
GH20 (1): GUU79_24325 [QHJ54117.1]
GH23 (5): GUU79_14855 (MltF) [QHJ54680.1]; GUU79_11375 (EmtA) [QHJ51735.1]; GUU79_17350 (MltC) [QHJ52831.1]; GUU79_22740 [QHJ54732.1]; GUU79_25335 (SltY) [QHJ54304.1]
GH23+CBM50+CBM50 (1): GUU79_01290 (MltD) [QHJ49890.1]
GH24 (2): GUU79_20000 [QHJ53336.1]; GUU79_11600 [QHJ51774.1]
GH28 (1): GUU79_14590 [QHJ52317.1]
GH31 (2): GUU79_20685 (YicI) [QHJ53460.1]; GUU79_04275 [QHJ50425.1]
GH32 (2): GUU79_16475 [QHJ52663.1]; GUU79_05070 [QHJ50574.1]
GH33 (1): GUU79_08220 [QHJ51148.1]
GH36 (1): GUU79_18285 [QHJ53006.1]
GH37 (2): GUU79_19990 (TreF) [QHJ53334.1]; GUU79_11365 (TreA) [QHJ51733.1]
GH43 (1): GUU79_26075 [QHJ54444.1]
GH43+CBM91 (1): GUU79_10360 [QHJ51549.1]
GH63 (1): GUU79_18045 [QHJ52961.1]
GH73 (1): GUU79_05215 (FlgJ) [QHJ50603.1]
GH77 (1): GUU79_19500 (MalQ) [QHJ53240.1]
GH88 (1): GUU79_17455 [QHJ52850.1]
GH102 (1): GUU79_16320 (MltA) [QHJ52635.1]
GH103 (1): GUU79_15785 (MltB) [QHJ54691.1]
GH105 (2): GUU79_12215 [QHJ51887.1]; GUU79_14600 [QHJ52318.1]
GH108 (1): GUU79_25465 [QHJ54328.1]
GH154 (1): GUU79_17465 [QHJ52852.1]
GH186 (2): GUU79_05745 (MdoG) [QHJ54578.1]; GUU79_09845 (MdoD) [QHJ51449.1]
GHnc (5): GUU79_00950 [QHJ49817.1]; GUU79_10485 [QHJ51574.1]; GUU79_23135 [QHJ53897.1]; GUU79_20290 [QHJ53389.1]; GUU79_05905 (YceG) [QHJ50727.1]
GT1 (1): GUU79_17425 [QHJ52844.1]
GT2 (15): GUU79_19775 [QHJ53293.1]; GUU79_12870 [QHJ51998.1]; GUU79_12830 [QHJ51990.1]; GUU79_20070 (BcsA) [QHJ53349.1]; GUU79_23015 (PgaC) [QHJ53875.1]; GUU79_20495 [QHJ53427.1]; GUU79_20505 [QHJ53429.1]; GUU79_01455 [QHJ49922.1]; GUU79_12770 [QHJ51978.1]; GUU79_12865 [QHJ51997.1]; GUU79_05750 (MdoH) [QHJ50699.1]; GUU79_15290 [QHJ52442.1]; GUU79_12860 [QHJ51996.1]; GUU79_19850 (ArnC) [QHJ53308.1]; GUU79_20425 [QHJ53414.1]
GT4 (6): GUU79_20485 [QHJ53425.1]; GUU79_12465 [QHJ51931.1]; GUU79_04990 [QHJ50561.1]; GUU79_01445 [QHJ49920.1]; GUU79_20490 [QHJ53426.1]; GUU79_01450 [QHJ49921.1]
GT4+GT4 (1): GUU79_12460 [QHJ51930.1]
GT5 (1): GUU79_19540 (GlgA) [QHJ53248.1]
GT9 (4): GUU79_20470 (fragment) [QHJ54711.1]; GUU79_20455 (RfaC) [QHJ53420.1]; GUU79_20480 (RfaQ) [QHJ53424.1]; GUU79_20450 (RfaF) [QHJ53419.1]
GT19 (1): GUU79_26415 (LpxB) [QHJ54507.1]
GT20 (1): GUU79_12235 (OtsA) [QHJ51891.1]
GT26 (1): GUU79_21540 (RffM) [QHJ53615.1]
GT28 (1): GUU79_25975 (MurG) [QHJ54424.1]
GT30 (1): GUU79_20500 [QHJ53428.1]
GT35 (2): GUU79_19505 (MalP) [QHJ53241.1]; GUU79_19535 [QHJ53247.1]
GT51 (4): GUU79_14720 (PbpC) [QHJ52341.1]; GUU79_19355 (MrcA) [QHJ53212.1]; GUU79_18610 (MtgA) [QHJ53068.1]; GUU79_26255 (MrcB) [QHJ54477.1]
GT56 (1): GUU79_21530 [QHJ53613.1]
GT73 (1): GUU79_20460 [QHJ53421.1]
GT83 (1): GUU79_19835 (ArnT) [QHJ53305.1]
GT119 (2): GUU79_25970 (FtsW) [QHJ54423.1]; GUU79_03365 (MrdB) [QHJ50265.1]
GT120 (1): GUU79_21535 (WzyE) [QHJ53614.1]
GT121 (1): GUU79_20465 [QHJ53422.1]
CE4 (1): GUU79_08800 (PuuE) [QHJ51255.1]
CE4+GH153 (1): GUU79_23020 (PgaB) [QHJ53876.1]
CE8 (1): GUU79_03980 [QHJ50366.1]
CE9 (2): GUU79_18270 (NagA) [QHJ53003.1]; GUU79_03525 (NagA) [QHJ50287.1]
CE11 (1): GUU79_26005 (LpxC) [QHJ54430.1]
CBM34+GH13 (1): GUU79_01930 (MalZ) [QHJ54534.1]
CBM48+GH13 (2): GUU79_19550 (GlgX) [QHJ53250.1]; GUU79_19555 (GlgB) [QHJ53251.1]
CBM50 (4): GUU79_17485 (LysM) [QHJ52855.1]; GUU79_12125 (MepM) [QHJ51869.1]; GUU79_16085 (NlpD) [QHJ52590.1]; GUU79_16915 [QHJ52746.1]
CBMnc (1): GUU79_06770 [QHJ50886.1]

This is Klebsiella aerogenes HNHF1.